# Cysteine and methionine metabolism - Candidatus Kinetoplastidibacterium desouzai
KEGG pathway kde00270
Organism: Candidatus Kinetoplastidibacterium desouzai (Prokaryotes > Bacteria > Betaproteobacteria > Kinetoplastidibacterium)
Genes are placed on KEGG's reference pathway by orthology. The organism may not use every step.
Class: Metabolism > Amino acid metabolism

Cysteine and methionine are sulfur-containing amino acids. Cysteine is synthesized from serine through different pathways in different organism groups. In bacteria and plants, cysteine is converted from serine (via acetylserine) by transfer of hydrogen sulfide. In animals, methionine-derived homocysteine is used as sulfur source and its condensation product with serine (cystathionine) is converted to cysteine. Cysteine is metabolized to pyruvate in multiple routes. Methionine is an essential amino acid, which animals cannot synthesize. In bacteria and plants, methionine is synthesized from aspartate. S-Adenosylmethionine (SAM), synthesized from methionine and ATP, is a methyl group donor in many important transfer reactions including DNA methylation for regulation of gene expression. SAM may also be used to regenerate methionine in the methionine salvage pathway.

Reactions:
L-Methionine => S-Adenosyl-L-methionine. Orthophosphate + Diphosphate + S-Adenosyl-L-methionine <=> ATP + L-Methionine + H2O (R00177, EC 2.5.1.6). Catalysed by S-adenosylmethionine synthetase: CDSE_0118.
4-Methylthio-2-oxobutanoic acid => L-Methionine. 4-Methylthio-2-oxobutanoic acid + L-Glutamate <=> L-Methionine + 2-Oxoglutarate (R07396, EC 2.6.1.57). Catalysed by aromatic-amino-acid transaminase: CDSE_0486.
L-Aspartate => 4-Phospho-L-aspartate. ATP + L-Aspartate <=> ADP + 4-Phospho-L-aspartate (R00480, EC 2.7.2.4). Catalysed by aspartate kinase: CDSE_0397.
4-Phospho-L-aspartate => L-Aspartate 4-semialdehyde. L-Aspartate 4-semialdehyde + Orthophosphate + NADP+ <=> 4-Phospho-L-aspartate + NADPH + H+ (R02291, EC 1.2.1.11). Catalysed by aspartate-semialdehyde dehydrogenase: CDSE_0458.
L-Aspartate 4-semialdehyde <=> L-Homoserine. L-Homoserine + NAD+ <=> L-Aspartate 4-semialdehyde + NADH + H+ (R01773, EC 1.1.1.3). Catalysed by homoserine dehydrogenase: CDSE_0625.
L-Aspartate 4-semialdehyde <=> L-Homoserine. L-Homoserine + NADP+ <=> L-Aspartate 4-semialdehyde + NADPH + H+ (R01775, EC 1.1.1.3). Catalysed by homoserine dehydrogenase: CDSE_0625.
(S)-2-Aminobutanoate => gamma-L-Glutamyl-L-2-aminobutyrate. ATP + L-Glutamate + (S)-2-Aminobutanoate <=> ADP + Orthophosphate + gamma-L-Glutamyl-L-2-aminobutyrate (R10993, EC 6.3.2.2). Catalysed by glutamate---cysteine ligase: CDSE_0272.
gamma-L-Glutamyl-L-2-aminobutyrate => Ophthalmate. ATP + gamma-L-Glutamyl-L-2-aminobutyrate + Glycine <=> ADP + Orthophosphate + Ophthalmate (R10994, EC 6.3.2.3). Catalysed by glutathione synthase: CDSE_0464.
Mercaptopyruvate => 3-Mercaptolactate. 3-Mercaptolactate + NAD+ <=> Mercaptopyruvate + NADH + H+ (R03104, EC 1.1.1.27). Catalysed by L-lactate dehydrogenase: CDSE_0098.
O-Phospho-L-serine <=> 3-Phosphonooxypyruvate. O-Phospho-L-serine + 2-Oxoglutarate <=> 3-Phosphonooxypyruvate + L-Glutamate (R04173, EC 2.6.1.52). Catalysed by phosphoserine aminotransferase: CDSE_0702.

Compounds on the reference map, across all species:
S-Adenosyl-L-methionine; S-Adenosyl-L-homocysteine; Pyruvate; L-Alanine; L-Aspartate; Glutathione; Sulfate; L-Serine; L-Methionine; Sulfite; L-Cysteine; 2-Oxobutanoate; L-Homocysteine; 5'-Methylthioadenosine; 3-Phospho-D-glycerate; L-Homoserine; Hydrogen sulfide; Methanethiol; L-Aspartate 4-semialdehyde; L-Cystine; L-Cysteate; 3-Sulfino-L-alanine; D-Cysteine; Mercaptopyruvate; O-Acetyl-L-serine; O-Phospho-L-serine; O-Acetyl-L-homoserine; O-Phospho-L-homoserine; O-Succinyl-L-homoserine; S-Adenosylmethioninamine; 4-Methylthio-2-oxobutanoic acid; 1-Aminocyclopropane-1-carboxylate; L-Homocystine; Thiocysteine; Dehydroalanine; L-Cystathionine; (S)-2-Aminobutanoate; L-Methionine S-oxide; 4-Phospho-L-aspartate; 5-Methylthio-D-ribose; N-Formylmethionine; 3-Phosphonooxypyruvate; S-Inosyl-L-homocysteine; S-Ribosyl-L-homocysteine; S-Methyl-5-thio-D-ribose 1-phosphate; S-Methyl-5-thio-D-ribulose 1-phosphate; Nicotianamine; Aminoacyl-L-methionine; S-Glutathionyl-L-cysteine; 3-Sulfinylpyruvate; 3-Sulfopyruvate; 3-Mercaptolactate; S-Sulfo-L-cysteine; Ethylene; 3-(Methylthio)propanoate; Sulfur dioxide; 1-Deoxy-D-xylulose 5-phosphate; HSO3-; (S)-3-Sulfolactate; (2R)-3-Sulfolactate; 1,2-Dihydroxy-5-(methylthio)pent-1-en-3-one; 2,3-Diketo-5-methylthiopentyl-1-phosphate; 2-Hydroxy-3-keto-5-methylthiopentenyl-1-phosphate; N-Acyl-L-homoserine lactone; 5'-S-Methyl-5'-thioinosine; gamma-L-Glutamyl-L-2-aminobutyrate; Ophthalmate; S-Methyl-1-thio-D-xylulose 5-phosphate

Related pathways:
Glycolysis / Gluconeogenesis; Alanine, aspartate and glutamate metabolism; Glycine, serine and threonine metabolism; Valine, leucine and isoleucine biosynthesis; Glutathione metabolism; Pyruvate metabolism; Propanoate metabolism; Pantothenate and CoA biosynthesis; Terpenoid backbone biosynthesis
